Tropane, piperidine and pyridine alkaloid biosynthesis in Thielavia terrestris (strain ATCC 38088 / NRRL 8126)
Subsystem of Path2Models BMID000000142304, a genome-scale metabolic model of Thielavia terrestris (strain ATCC 38088 / NRRL 8126). It holds 4 reactions and 6 genes.
The model assigns no subsystems; reactions are grouped by the KEGG pathway of their KEGG reaction, so a group may be only a fragment of its pathway. Arrows are two-way because the pipeline did not curate directions.

reaction | equation | compartment | EC | gene rule | PMID
L-Phenylalanine:2-oxoglutarate aminotransferase | 2-oxoglutarate + L-phenylalanine <-> keto-phenylpyruvate + L-glutamate | intracellular | 2.6.1.1, 2.6.1.24, 2.6.1.42, 2.6.1.5, 2.6.1.57, 2.6.1.58, 2.6.1.60, 2.6.1.7, 2.6.1.9 | THITE_2121569 or THITE_2122549 or THITE_2097947 or THITE_2116099 | -
L-phenylalanine:pyruvate aminotransferase | pyruvate + L-phenylalanine <-> keto-phenylpyruvate + L-alanine zwitterion | intracellular | 2.6.1.58 | THITE_2097947 or THITE_2116099 or THITE_2121569 or THITE_2122549 | -
primary-amine oxidase | H(+) + NH4(+) + 1-methylpyrrolinium + hydrogen peroxide <-> H(+) + N-methylputrescinium(2+) + dioxygen | intracellular | 1.4.3.21, 1.4.3.6 | THITE_2110511 or THITE_2117123 | -
primary-amine oxidase | H(+) + H2O + dioxygen + cadaverine <-> H(+) + NH4(+) + hydrogen peroxide + 5-aminopentanal | intracellular | 1.4.3.21 | THITE_2110511 or THITE_2117123 | -

Genes: THITE_2121569, THITE_2122549, THITE_2097947, THITE_2116099, THITE_2110511, THITE_2117123